Organism: Aerococcus sanguinicola. Proteins placed by automatic annotation (unreviewed entries).

Sub-pathway: FMN from riboflavin (ATP route)
Step 1 of 1: riboflavin kinase (EC 2.7.1.26); FAD synthase (EC 2.7.7.2). Genes: AWM72_08160 (A0A0X8FCB6)
  riboflavin + ATP = FMN + ADP + H(+) [RHEA:14357]
  FMN + ATP + H(+) = FAD + diphosphate [RHEA:17237]

Pathway: FMN biosynthesis (cofactor biosynthesis) in Aerococcus sanguinicola.
